Paenibacillus melissococcoides J6TS7

Carbohydrate-active enzymes of this genome, by CAZy family (locus or protein name [GenBank protein]).
Taxonomy ID: 2912268
Lineage: cellular organisms; Bacteria; Bacillati; Bacillota; Bacilli; Caryophanales; Paenibacillaceae; Paenibacillus
Glycoside Hydrolases (GH) in 99 proteins; GlycosylTransferases (GT) in 64 proteins; Polysaccharide Lyases (PL) in 4 proteins; Carbohydrate Esterases (CE) in 11 proteins; Auxiliary Activitys (AA) in 4 proteins; Carbohydrate-Binding Modules (CBM) in 19 proteins

GH1
  PMJ6TS7_68640 [BFH56849.1]
GH2
  PMJ6TS7_72360 (Ebga_2) [BFH57221.1]
  PMJ6TS7_53570 [BFH55342.1]
  PMJ6TS7_58280 (Ebga_1) [BFH55813.1]
  PMJ6TS7_66270 [BFH56612.1]
GH3
  PMJ6TS7_08390 [BFH50824.1]
  PMJ6TS7_46070 [BFH54592.1]
  PMJ6TS7_35620 (NagZ) [BFH53547.1]
  PMJ6TS7_38900 (fragment) [BFH53875.1]
  PMJ6TS7_46060 [BFH54591.1]
  PMJ6TS7_18920 [BFH51877.1]
  PMJ6TS7_71040 [BFH57089.1]
  PMJ6TS7_38890 (fragment) [BFH53874.1]
GH4
  PMJ6TS7_35000 (MelA) [BFH53485.1]
  PMJ6TS7_58690 [BFH55854.1]
GH8
  PMJ6TS7_24490 [BFH52434.1]
GH13
  PMJ6TS7_66320 [BFH56617.1]
  PMJ6TS7_68340 [BFH56819.1]
  PMJ6TS7_12410 (TreC) [BFH51226.1]
GH15
  PMJ6TS7_13390 (fragment) [BFH51324.1]
  PMJ6TS7_13400 (fragment) [BFH51325.1]
GH18
  PMJ6TS7_25030 [BFH52488.1]
  PMJ6TS7_65940 (fragment) [BFH56579.1]
  PMJ6TS7_65460 [BFH56531.1]
  PMJ6TS7_23380 [BFH52323.1]
  PMJ6TS7_55480 [BFH55533.1]
  PMJ6TS7_50300 (fragment) [BFH55015.1]
  PMJ6TS7_69890 [BFH56974.1]
  PMJ6TS7_50310 (fragment) [BFH55016.1]
  PMJ6TS7_65950 (fragment) [BFH56580.1]
GH18+CBM5+CBM5
  PMJ6TS7_44620 (fragment) [BFH54447.1]
GH18+GH18
  PMJ6TS7_44610 (ChiB) (fragment) [BFH54446.1]
GH19
  PMJ6TS7_44650 [BFH54450.1]
GH20
  PMJ6TS7_71890 [BFH57174.1]
GH23
  PMJ6TS7_58750 [BFH55860.1]
  PMJ6TS7_37050 [BFH53690.1]
GH29
  PMJ6TS7_43600 [BFH54345.1]
  PMJ6TS7_41580 (fragment) [BFH54143.1]
  PMJ6TS7_21460 [BFH52131.1]
  PMJ6TS7_41590 (fragment) [BFH54144.1]
  PMJ6TS7_53060 [BFH55291.1]
  PMJ6TS7_34240 [BFH53409.1]
GH29+CBM32
  PMJ6TS7_56020 [BFH55587.1]
GH31
  PMJ6TS7_02590 (fragment) [BFH50244.1]
GH35
  PMJ6TS7_68170 [BFH56802.1]
GH38
  PMJ6TS7_03780 [BFH50363.1]
GH39
  PMJ6TS7_46100 (fragment) [BFH54595.1]
  PMJ6TS7_08410 [BFH50826.1]
  PMJ6TS7_51540 (fragment) [BFH55139.1]
  PMJ6TS7_34000 (fragment) [BFH53385.1]
  PMJ6TS7_46110 (fragment) [BFH54596.1]
  PMJ6TS7_75530 (fragment) [BFH57538.1]
GH43
  PMJ6TS7_53560 [BFH55341.1]
GH46
  PMJ6TS7_30470 [BFH53032.1]
GH57+GT4
  PMJ6TS7_13420 [BFH51327.1]
GH63
  PMJ6TS7_54790 [BFH55464.1]
GH65
  PMJ6TS7_70970 [BFH57082.1]
GH73
  PMJ6TS7_38330 [BFH53818.1]
  PMJ6TS7_05140 [BFH50499.1]
  PMJ6TS7_15010 [BFH51486.1]
  PMJ6TS7_40020 (fragment) [BFH53987.1]
  PMJ6TS7_10440 [BFH51029.1]
GH85
  PMJ6TS7_51200 [BFH55105.1]
GH88
  PMJ6TS7_35040 [BFH53489.1]
  PMJ6TS7_55960 [BFH55581.1]
GH92
  PMJ6TS7_50200 [BFH55005.1]
GH94
  PMJ6TS7_18940 [BFH51879.1]
GH95
  PMJ6TS7_00800 [BFH50065.1]
GH112
  PMJ6TS7_55900 (GnpA) [BFH55575.1]
GH123
  PMJ6TS7_60040 (fragment) [BFH55989.1]
  PMJ6TS7_68160 [BFH56801.1]
  PMJ6TS7_60030 (fragment) [BFH55988.1]
GH125
  PMJ6TS7_26740 [BFH52659.1]
  PMJ6TS7_03770 [BFH50362.1]
GH130
  PMJ6TS7_70490 [BFH57034.1]
  PMJ6TS7_66290 [BFH56614.1]
GH133
  PMJ6TS7_48150 (fragment) [BFH54800.1]
  PMJ6TS7_48140 (fragment) [BFH54799.1]
GH151
  PMJ6TS7_28700 (fragment) [BFH52855.1]
  PMJ6TS7_28690 (fragment) [BFH52854.1]
GH154
  PMJ6TS7_22360 (fragment) [BFH52221.1]
  PMJ6TS7_55970 [BFH55582.1]
GH171
  PMJ6TS7_11730 [BFH51158.1]
GH176
  PMJ6TS7_71050 [BFH57090.1]
GH179
  PMJ6TS7_03500 [BFH50335.1]
GHnc
  PMJ6TS7_63570 [BFH56342.1]
  PMJ6TS7_75610 [BFH57546.1]
  PMJ6TS7_32350 [BFH53220.1]
  PMJ6TS7_22300 [BFH52215.1]
  PMJ6TS7_60170 [BFH56002.1]
  PMJ6TS7_03360 [BFH50321.1]
  PMJ6TS7_35440 [BFH53529.1]
  PMJ6TS7_02520 [BFH50237.1]
  PMJ6TS7_27970 [BFH52782.1]
  PMJ6TS7_16660 [BFH51651.1]
GT1
  PMJ6TS7_07470 (fragment) [BFH50732.1]
  PMJ6TS7_72040 [BFH57189.1]
GT2
  PMJ6TS7_17770 [BFH51762.1]
  PMJ6TS7_27000 [BFH52685.1]
  PMJ6TS7_27040 [BFH52689.1]
  PMJ6TS7_24520 [BFH52437.1]
  PMJ6TS7_17780 [BFH51763.1]
  PMJ6TS7_13120 [BFH51297.1]
  PMJ6TS7_42000 [BFH54185.1]
  PMJ6TS7_23360 [BFH52321.1]
  PMJ6TS7_12750 [BFH51260.1]
  PMJ6TS7_46430 [BFH54628.1]
  PMJ6TS7_67250 [BFH56710.1]
  PMJ6TS7_17040 [BFH51689.1]
  PMJ6TS7_44370 [BFH54422.1]
  PMJ6TS7_44360 [BFH54421.1]
  PMJ6TS7_26990 [BFH52684.1]
  PMJ6TS7_70300 (fragment) [BFH57015.1]
GT2+GT4
  PMJ6TS7_13080 [BFH51293.1]
GT4
  PMJ6TS7_55550 (CotsA) [BFH55540.1]
  PMJ6TS7_26970 [BFH52682.1]
  PMJ6TS7_13110 (fragment) [BFH51296.1]
  PMJ6TS7_57740 [BFH55759.1]
  PMJ6TS7_13230 [BFH51308.1]
  PMJ6TS7_13220 (fragment) [BFH51307.1]
  PMJ6TS7_70320 [BFH57017.1]
  PMJ6TS7_13240 [BFH51309.1]
  PMJ6TS7_38610 (BshA) [BFH53846.1]
  PMJ6TS7_17650 [BFH51750.1]
  PMJ6TS7_27100 [BFH52695.1]
  PMJ6TS7_70310 [BFH57016.1]
  PMJ6TS7_70200 [BFH57005.1]
  PMJ6TS7_50390 [BFH55024.1]
  PMJ6TS7_13130 (fragment) [BFH51298.1]
  PMJ6TS7_46440 [BFH54629.1]
  PMJ6TS7_55530 (fragment) [BFH55538.1]
GT26
  PMJ6TS7_04460 [BFH50431.1]
GT28
  PMJ6TS7_72940 [BFH57279.1]
  PMJ6TS7_33390 (MurG) [BFH53324.1]
  PMJ6TS7_12730 (fragment) [BFH51258.1]
  PMJ6TS7_12720 (fragment) [BFH51257.1]
  PMJ6TS7_09470 [BFH50932.1]
  PMJ6TS7_45530 [BFH54538.1]
  PMJ6TS7_44960 (fragment) [BFH54481.1]
  PMJ6TS7_43120 (fragment) [BFH54297.1]
GT29
  PMJ6TS7_15080 [BFH51493.1]
GT32
  PMJ6TS7_70270 [BFH57012.1]
GT51
  PMJ6TS7_01300 [BFH50115.1]
  PMJ6TS7_39370 [BFH53922.1]
  PMJ6TS7_55240 [BFH55509.1]
  PMJ6TS7_19340 [BFH51919.1]
GT108
  PMJ6TS7_66310 [BFH56616.1]
GT119
  PMJ6TS7_61790 (Roda_4) [BFH56164.1]
  PMJ6TS7_09790 (Spove_1) [BFH50964.1]
  PMJ6TS7_09800 (Roda_1) [BFH50965.1]
  PMJ6TS7_28440 (Roda_2) [BFH52829.1]
  PMJ6TS7_33380 (Spove_2) [BFH53323.1]
  PMJ6TS7_55140 (Spove_3) [BFH55499.1]
  PMJ6TS7_50440 (Roda_3) [BFH55029.1]
GT122
  PMJ6TS7_70280 (EpsG) [BFH57013.1]
GTnc
  PMJ6TS7_17060 (PseG) [BFH51691.1]
GTnc+GTnc
  PMJ6TS7_68870 [BFH56872.1]
PL8
  PMJ6TS7_19520 [BFH51937.1]
PL31
  PMJ6TS7_34190 [BFH53404.1]
PL33
  PMJ6TS7_02690 [BFH50254.1]
CE4
  PMJ6TS7_52190 [BFH55204.1]
  PMJ6TS7_29660 [BFH52951.1]
  PMJ6TS7_18680 [BFH51853.1]
  PMJ6TS7_34310 (PdaA) [BFH53416.1]
  PMJ6TS7_22430 (PdaB) [BFH52228.1]
  PMJ6TS7_08200 [BFH50805.1]
  PMJ6TS7_59860 [BFH55971.1]
  PMJ6TS7_40650 [BFH54050.1]
CE9
  PMJ6TS7_27190 (NagA) [BFH52704.1]
  PMJ6TS7_41990 (fragment) [BFH54184.1]
CE14
  PMJ6TS7_38600 (Bshb1) [BFH53845.1]
AA10+CBM12
  PMJ6TS7_41450 [BFH54130.1]
  PMJ6TS7_46150 [BFH54600.1]
AA10+CBM5
  PMJ6TS7_61560 [BFH56141.1]
  PMJ6TS7_23890 [BFH52374.1]
CBM12
  PMJ6TS7_19920 [BFH51977.1]
CBM12+GH18+CBM12+GH18
  PMJ6TS7_26400 [BFH52625.1]
CBM32+GH20+CBM32
  PMJ6TS7_61580 [BFH56143.1]
CBM32+GH85
  PMJ6TS7_08050 [BFH50790.1]
CBM34+GH13
  PMJ6TS7_68380 [BFH56823.1]
CBM50
  PMJ6TS7_40640 [BFH54049.1]
  PMJ6TS7_75210 [BFH57506.1]
  PMJ6TS7_40050 [BFH53990.1]
  PMJ6TS7_62530 [BFH56238.1]
CBM50+CBM50
  PMJ6TS7_28630 [BFH52848.1]
  PMJ6TS7_58600 [BFH55845.1]
CBM70+PL8
  PMJ6TS7_56030 [BFH55588.1]
CBM96
  PMJ6TS7_19530 (fragment) [BFH51938.1]